MapMan bin: Protein modification > phosphorylation > protein serine/threonine phosphatase superfamily > PPP Fe-Zn-dependent phosphatase families
Species: Solanum lycopersicum
Database: MapMan bin assignment (PLAZA 5.0)
Identifier: 18.4.25.1
Parent bin: Protein modification > phosphorylation > protein serine/threonine phosphatase superfamily
Child terms with annotated genes: Protein modification > phosphorylation > protein serine/threonine phosphatase superfamily > PPP Fe-Zn-dependent phosphatase families > PP1-class phosphatase (7); Protein modification > phosphorylation > protein serine/threonine phosphatase superfamily > PPP Fe-Zn-dependent phosphatase families > PP2A-class  phosphatase complexes (24); Protein modification > phosphorylation > protein serine/threonine phosphatase superfamily > PPP Fe-Zn-dependent phosphatase families > PP4-class phosphatase complex (5); Protein modification > phosphorylation > protein serine/threonine phosphatase superfamily > PPP Fe-Zn-dependent phosphatase families > PP5-class phosphatase (1); Protein modification > phosphorylation > protein serine/threonine phosphatase superfamily > PPP Fe-Zn-dependent phosphatase families > PP6-class phosphatase (2); Protein modification > phosphorylation > protein serine/threonine phosphatase superfamily > PPP Fe-Zn-dependent phosphatase families > PP7-class phosphatase (2); Protein modification > phosphorylation > protein serine/threonine phosphatase superfamily > PPP Fe-Zn-dependent phosphatase families > PPKL-class phosphatase (BSU/BSL) (4); Protein modification > phosphorylation > protein serine/threonine phosphatase superfamily > PPP Fe-Zn-dependent phosphatase families > Shewanella-like phosphatase (SLP) (2)

Protein modification > phosphorylation > protein serine/threonine phosphatase superfamily > PPP Fe-Zn-dependent phosphatase families > PP1-class phosphatase (7):
- LOC101243716 (serine/threonine-protein phosphatase PP1 isozyme 2)
- LOC101249363 (serine/threonine-protein phosphatase PP1)
- LOC101249463 (serine/threonine-protein phosphatase PP1 isozyme 2)
- LOC101251329 (serine/threonine-protein phosphatase PP1)
- LOC101254698 (serine/threonine-protein phosphatase PP1 isozyme 3)
- LOC101258308 (serine/threonine-protein phosphatase PP1)
- LOC101260053 (serine/threonine-protein phosphatase PP1 isozyme 1)

Protein modification > phosphorylation > protein serine/threonine phosphatase superfamily > PPP Fe-Zn-dependent phosphatase families > PP2A-class  phosphatase complexes (24):
LOC101243899 LOC101244115 LOC101244838 LOC101245881 LOC101246329 LOC101250942 LOC101251646 LOC101251680 LOC101251957 LOC101252803 LOC101256096 LOC101257003 LOC101257170 LOC101257402 LOC101259540 LOC101260240 LOC101267244 LOC101268818 PP2Ac1 PP2Ac2 Solyc01g111790.2 Solyc04g007100.4 Solyc04g010070.4 Solyc07g049220.4

Protein modification > phosphorylation > protein serine/threonine phosphatase superfamily > PPP Fe-Zn-dependent phosphatase families > PP4-class phosphatase complex (5):
LOC101262493, Solyc01g060090.1, Solyc12g099320.2, Solyc01g060080.4, LOC101263042

Protein modification > phosphorylation > protein serine/threonine phosphatase superfamily > PPP Fe-Zn-dependent phosphatase families > PP5-class phosphatase (1):
Solyc07g055860.4

Protein modification > phosphorylation > protein serine/threonine phosphatase superfamily > PPP Fe-Zn-dependent phosphatase families > PP6-class phosphatase (2):
- LOC101253161 (phytochrome-associated serine/threonine-protein phosphatase 3)
- LOC101249929 (phytochrome-associated serine/threonine-protein phosphatase 3-like)

Protein modification > phosphorylation > protein serine/threonine phosphatase superfamily > PPP Fe-Zn-dependent phosphatase families > PP7-class phosphatase (2):
- LOC101258134 (serine/threonine-protein phosphatase 7 long form homolog)
- LOC101268637 (serine/threonine-protein phosphatase 7)

Protein modification > phosphorylation > protein serine/threonine phosphatase superfamily > PPP Fe-Zn-dependent phosphatase families > PPKL-class phosphatase (BSU/BSL) (4):
LOC101260541 LOC101262078 Solyc01g009280.4 Solyc09g074320.3

Protein modification > phosphorylation > protein serine/threonine phosphatase superfamily > PPP Fe-Zn-dependent phosphatase families > Shewanella-like phosphatase (SLP) (2):
LOC101253402 LOC101250520
